A KEGG organism pathway
Organism: Poeciliopsis prolifica (blackstripe livebearer) (Eukaryotes > Animals > Fishes > other Teleostei)
Genes are placed on KEGG's reference pathway by orthology. The organism may not use every step.

[Reaction sequence 1 (genes listed for only part of it)]
Step 1: L-Methionine => S-Adenosyl-L-methionine. Orthophosphate + Diphosphate + S-Adenosyl-L-methionine <=> ATP + L-Methionine + H2O (R00177, EC 2.5.1.6). Catalysed by S-adenosylmethionine synthetase: mat2ab (129371973), mat2aa (129366326), mat2al (129374333), mat2b (129370623), mat1a (129359910).
Step 2: S-Adenosyl-L-methionine => S-Adenosylmethioninamine. S-Adenosyl-L-methionine + H+ <=> S-Adenosylmethioninamine + CO2 (R00178, EC 4.1.1.50). Catalysed by S-adenosylmethionine decarboxylase: amd1 (129369196).
Step 3: S-Adenosylmethioninamine => 5'-Methylthioadenosine. S-Adenosylmethioninamine + Putrescine <=> 5'-Methylthioadenosine + Spermidine (R01920, EC 2.5.1.16). Catalysed by spermidine synthase: srm (129372229).
Step 4: 5'-Methylthioadenosine => 5-Methylthio-D-ribose. Reaction R01401. No gene is listed for this step.
Step 5: 5-Methylthio-D-ribose => S-Methyl-5-thio-D-ribose 1-phosphate. Reaction R04143. No gene is listed for this step.
* Alternative to steps 4-5: 5'-Methylthioadenosine => S-Methyl-5-thio-D-ribose 1-phosphate. 5'-Methylthioadenosine + Orthophosphate <=> Adenine + S-Methyl-5-thio-D-ribose 1-phosphate (R01402, EC 2.4.2.28). Catalysed by 5'-methylthioadenosine phosphorylase: mtap (129367214); purine-nucleoside/S-methyl-5'-thioadenosine phosphorylase / adenosine deaminase: 129361240, 129379255.
Step 6: S-Methyl-5-thio-D-ribose 1-phosphate <=> S-Methyl-5-thio-D-ribulose 1-phosphate (R04420, EC 5.3.1.23). Catalysed by methylthioribose-1-phosphate isomerase: mri1 (129366842).
Step 7: S-Methyl-5-thio-D-ribulose 1-phosphate => 2,3-Diketo-5-methylthiopentyl-1-phosphate. S-Methyl-5-thio-D-ribulose 1-phosphate <=> 2,3-Diketo-5-methylthiopentyl-1-phosphate + H2O (R07392, EC 4.2.1.109). Catalysed by methylthioribulose-1-phosphate dehydratase: apip (129364408).
Step 8: 2,3-Diketo-5-methylthiopentyl-1-phosphate => 2-Hydroxy-3-keto-5-methylthiopentenyl-1-phosphate. Reaction R07393. No gene is listed for this step.
Step 9: 2-Hydroxy-3-keto-5-methylthiopentenyl-1-phosphate => 1,2-Dihydroxy-5-(methylthio)pent-1-en-3-one. Reaction R07394. No gene is listed for this step.
* Alternative to steps 8-9: 2,3-Diketo-5-methylthiopentyl-1-phosphate => 1,2-Dihydroxy-5-(methylthio)pent-1-en-3-one. 2,3-Diketo-5-methylthiopentyl-1-phosphate + H2O <=> 1,2-Dihydroxy-5-(methylthio)pent-1-en-3-one + Orthophosphate (R07395, EC 3.1.3.77). Catalysed by enolase-phosphatase E1: enoph1 (129374214).
Step 10: 1,2-Dihydroxy-5-(methylthio)pent-1-en-3-one => 4-Methylthio-2-oxobutanoic acid. 1,2-Dihydroxy-5-(methylthio)pent-1-en-3-one + Oxygen <=> 4-Methylthio-2-oxobutanoic acid + Formate (R07364, EC 1.13.11.54). Catalysed by 1,2-dihydroxy-3-keto-5-methylthiopentene dioxygenase: adi1 (129365231).
Step 11: 4-Methylthio-2-oxobutanoic acid => L-Methionine. 4-Methylthio-2-oxobutanoic acid + L-Glutamate <=> L-Methionine + 2-Oxoglutarate (R07396, EC 2.6.1.5). Catalysed by tyrosine aminotransferase: tat (129359982).

[Reaction sequence 2]
Step 1: L-Methionine => S-Adenosyl-L-methionine. Reaction R00177 (mat2ab, mat2aa, mat2al, mat2b, mat1a), as in step 1 of reaction sequence 1.
Step 2: S-Adenosyl-L-methionine => S-Adenosyl-L-homocysteine. S-Adenosyl-L-methionine + DNA cytosine <=> S-Adenosyl-L-homocysteine + 5-Methylcytosine in DNA (R04858, EC 2.1.1.37). Catalysed by DNA (cytosine-5)-methyltransferase 1: dnmt1 (129363341); DNA (cytosine-5)-methyltransferase 3: 129375277, dnmt3ab (129365623); DNA (cytosine-5)-methyltransferase 3B: 129356255, 129356256, dnmt3ba (129370156), 129377003, 129377207.
Step 3: S-Adenosyl-L-homocysteine => L-Homocysteine. S-Adenosyl-L-homocysteine + H2O <=> Adenosine + L-Homocysteine (R00192, EC 3.13.2.1). Catalysed by adenosylhomocysteinase: ahcyl1 (129372277), 129356155, 129356652, 129363806, 129375615, 129376179.
Step 4: L-Serine + L-Homocysteine => L-Cystathionine. L-Serine + L-Homocysteine <=> L-Cystathionine + H2O (R01290, EC 4.2.1.22). Catalysed by cystathionine beta-synthase: cbsb (129361270), 129378644.

[Further reactions]
* L-Cystathionine => L-Homocysteine. L-Cystathionine + H2O <=> L-Homocysteine + Ammonia + Pyruvate (R01286, EC 4.4.1.13). Catalysed by kynurenine---oxoglutarate transaminase / cysteine-S-conjugate beta-lyase / glutamine---phenylpyruvate transaminase: 129379716, kyat1 (129374243).
* L-Homocysteine => L-Methionine. 5-Methyltetrahydrofolate + L-Homocysteine <=> Tetrahydrofolate + L-Methionine (R00946, EC 2.1.1.13). Catalysed by 5-methyltetrahydrofolate--homocysteine methyltransferase: mtr (129352297).
* L-Cystathionine <=> L-Cysteine. L-Cystathionine + H2O <=> L-Cysteine + Ammonia + 2-Oxobutanoate (R01001, EC 4.4.1.1). Catalysed by cystathionine gamma-lyase: 129377450.
* 4-Methylthio-2-oxobutanoic acid => L-Methionine. L-Methionine + H2O + Oxygen <=> 4-Methylthio-2-oxobutanoic acid + Ammonia + Hydrogen peroxide (R00648, EC 1.4.3.2). Catalysed by L-amino-acid oxidase: il4i1 (129355706), 129351402, 129376638.
* S-Adenosyl-L-methionine => S-Adenosyl-L-homocysteine. S-Adenosyl-L-methionine + Glycine <=> S-Adenosyl-L-homocysteine + Sarcosine (R00367, EC 2.1.1.20). Catalysed by glycine N-methyltransferase: gnmt (129374881).
* S-Adenosylmethioninamine => 5'-Methylthioadenosine. S-Adenosylmethioninamine + Spermidine <=> 5'-Methylthioadenosine + Spermine (R02869, EC 2.5.1.22). Catalysed by spermine synthase: sms (129368549).
* 1,2-Dihydroxy-5-(methylthio)pent-1-en-3-one => 3-(Methylthio)propanoate. 1,2-Dihydroxy-5-(methylthio)pent-1-en-3-one + Oxygen <=> 3-(Methylthio)propanoate + Formate + CO (R07363, EC 1.13.11.53). Catalysed by 1,2-dihydroxy-3-keto-5-methylthiopentene dioxygenase: adi1.
* L-Homocysteine => L-Methionine. Betaine + L-Homocysteine <=> N,N-Dimethylglycine + L-Methionine (R02821, EC 2.1.1.5). Catalysed by betaine-homocysteine S-methyltransferase: bhmt (129374187), 129365809.
* L-Homocysteine => L-Methionine. S-Methyl-L-methionine + L-Homocysteine <=> 2 L-Methionine (R11063, EC 2.1.1.10). Catalysed by homocysteine S-methyltransferase: zgc:172121 (129351370).
* 2-Oxobutanoate <=> (S)-2-Aminobutanoate. (S)-2-Aminobutanoate + 2-Oxoglutarate <=> 2-Oxobutanoate + L-Glutamate (R10991, EC 2.6.1.42). Catalysed by branched-chain amino acid aminotransferase: bcat2 (129373745).
* (S)-2-Aminobutanoate => gamma-L-Glutamyl-L-2-aminobutyrate. ATP + L-Glutamate + (S)-2-Aminobutanoate <=> ADP + Orthophosphate + gamma-L-Glutamyl-L-2-aminobutyrate (R10993, EC 6.3.2.2). Catalysed by glutamate---cysteine ligase catalytic subunit: gclc (129360061); glutamate---cysteine ligase regulatory subunit: gclm (129375114).
* gamma-L-Glutamyl-L-2-aminobutyrate => Ophthalmate. ATP + gamma-L-Glutamyl-L-2-aminobutyrate + Glycine <=> ADP + Orthophosphate + Ophthalmate (R10994, EC 6.3.2.3). Catalysed by glutathione synthase: gss (129371850).
* 2-Oxobutanoate <=> (S)-2-Aminobutanoate. L-Alanine + 2-Oxobutanoate <=> Pyruvate + (S)-2-Aminobutanoate (R10992, EC 2.6.1.44). Catalysed by alanine-glyoxylate transaminase / (R)-3-amino-2-methylpropionate-pyruvate transaminase: agxt2 (129366531).
* L-Cysteine <=> Pyruvate. L-Cysteine + H2O <=> Hydrogen sulfide + Pyruvate + Ammonia (R00782, EC 4.4.1.1, 4.4.1.13). Catalysed by kynurenine---oxoglutarate transaminase / cysteine-S-conjugate beta-lyase / glutamine---phenylpyruvate transaminase: 129379716, kyat1; cystathionine gamma-lyase: 129377450.
* L-Cysteine => 3-Sulfino-L-alanine. L-Cysteine + Oxygen <=> 3-Sulfino-L-alanine (R00893, EC 1.13.11.20). Catalysed by cysteine dioxygenase: cdo1 (129365815).
* 3-Sulfino-L-alanine => 3-Sulfinylpyruvate. 3-Sulfino-L-alanine + 2-Oxoglutarate <=> 3-Sulfinylpyruvate + L-Glutamate (R02619, EC 2.6.1.1). Catalysed by aspartate aminotransferase, cytoplasmic: got1 (129360145); aspartate aminotransferase, mitochondrial: 129364022.
* Mercaptopyruvate => 3-Mercaptolactate. 3-Mercaptolactate + NAD+ <=> Mercaptopyruvate + NADH + H+ (R03104, EC 1.1.1.27). Catalysed by L-lactate dehydrogenase: ldha (129360596), ldhbb (129366039), ldhba (129354766).
* Mercaptopyruvate => Pyruvate. Mercaptopyruvate + Thioredoxin <=> Hydrogen sulfide + Pyruvate + Thioredoxin disulfide (R03105, EC 2.8.1.2). Catalysed by thiosulfate/3-mercaptopyruvate sulfurtransferase: 129366824, 129363089, 129363608.
* L-Cysteine <=> Mercaptopyruvate. L-Cysteine + 2-Oxoglutarate <=> Mercaptopyruvate + Glutamate (R00896, EC 2.6.1.1). Catalysed by aspartate aminotransferase, cytoplasmic: got1; aspartate aminotransferase, mitochondrial: 129364022.
* L-Cysteate <=> 3-Sulfopyruvate. L-Cysteate + 2-Oxoglutarate <=> 3-Sulfopyruvate + L-Glutamate (R02433, EC 2.6.1.1). Catalysed by aspartate aminotransferase, cytoplasmic: got1; aspartate aminotransferase, mitochondrial: 129364022.
* L-Cystine => Thiocysteine. L-Cystine + H2O <=> Pyruvate + Ammonia + Thiocysteine (R02408, EC 4.4.1.1, 4.4.1.13). Catalysed by kynurenine---oxoglutarate transaminase / cysteine-S-conjugate beta-lyase / glutamine---phenylpyruvate transaminase: 129379716, kyat1; cystathionine gamma-lyase: 129377450.
* L-Serine => Dehydroalanine. L-Serine <=> Dehydroalanine + H2O (R00590, EC 4.3.1.17). Catalysed by L-serine/L-threonine ammonia-lyase: 129373072, sdsl (129374762).
* O-Phospho-L-serine <=> 3-Phosphonooxypyruvate. O-Phospho-L-serine + 2-Oxoglutarate <=> 3-Phosphonooxypyruvate + L-Glutamate (R04173, EC 2.6.1.52). Catalysed by phosphoserine aminotransferase: psat1 (129365878).
* 3-Phosphonooxypyruvate <=> 3-Phospho-D-glycerate. 3-Phospho-D-glycerate + NAD+ <=> 3-Phosphonooxypyruvate + NADH + H+ (R01513, EC 1.1.1.95). Catalysed by D-3-phosphoglycerate dehydrogenase / 2-oxoglutarate reductase: phgdh (129361451).
* (2R)-3-Sulfolactate <=> 3-Sulfopyruvate. (2R)-3-Sulfolactate + NAD+ <=> 3-Sulfopyruvate + NADH + H+ (R07136, EC 1.1.1.37). Catalysed by malate dehydrogenase: mdh1ab (129360126); malate dehydrogenase: mdh2 (129367606).

[Compounds on the reference map, across all species]
S-Adenosyl-L-methionine; S-Adenosyl-L-homocysteine; Pyruvate; L-Alanine; L-Aspartate; Glutathione; Sulfate; L-Serine; L-Methionine; Sulfite; L-Cysteine; 2-Oxobutanoate; L-Homocysteine; 5'-Methylthioadenosine; 3-Phospho-D-glycerate; L-Homoserine; Hydrogen sulfide; Methanethiol; L-Aspartate 4-semialdehyde; L-Cystine; L-Cysteate; 3-Sulfino-L-alanine; D-Cysteine; Mercaptopyruvate; O-Acetyl-L-serine; O-Phospho-L-serine; O-Acetyl-L-homoserine; O-Succinyl-L-homoserine; S-Adenosylmethioninamine; 4-Methylthio-2-oxobutanoic acid; 1-Aminocyclopropane-1-carboxylate; L-Homocystine; Thiocysteine; Dehydroalanine; L-Cystathionine; (S)-2-Aminobutanoate; L-Methionine S-oxide; 4-Phospho-L-aspartate; 5-Methylthio-D-ribose; N-Formylmethionine; 3-Phosphonooxypyruvate; S-Inosyl-L-homocysteine; S-Ribosyl-L-homocysteine; S-Methyl-5-thio-D-ribose 1-phosphate; S-Methyl-5-thio-D-ribulose 1-phosphate; Nicotianamine; Aminoacyl-L-methionine; S-Glutathionyl-L-cysteine; 3-Sulfinylpyruvate; 3-Sulfopyruvate; 3-Mercaptolactate; S-Sulfo-L-cysteine; Ethylene; 3-(Methylthio)propanoate; Sulfur dioxide; 1-Deoxy-D-xylulose 5-phosphate; HSO3-; (S)-3-Sulfolactate; (2R)-3-Sulfolactate; 1,2-Dihydroxy-5-(methylthio)pent-1-en-3-one; 2,3-Diketo-5-methylthiopentyl-1-phosphate; 2-Hydroxy-3-keto-5-methylthiopentenyl-1-phosphate; N-Acyl-L-homoserine lactone; 5'-S-Methyl-5'-thioinosine; gamma-L-Glutamyl-L-2-aminobutyrate; Ophthalmate; S-Methyl-1-thio-D-xylulose 5-phosphate

The pathway described above: Cysteine and methionine metabolism - Poeciliopsis prolifica (blackstripe livebearer)
KEGG pathway pprl00270
Class: Metabolism > Amino acid metabolism

Cysteine and methionine are sulfur-containing amino acids. Cysteine is synthesized from serine through different pathways in different organism groups. In bacteria and plants, cysteine is converted from serine (via acetylserine) by transfer of hydrogen sulfide. In animals, methionine-derived homocysteine is used as sulfur source and its condensation product with serine (cystathionine) is converted to cysteine. Cysteine is metabolized to pyruvate in multiple routes. Methionine is an essential amino acid, which animals cannot synthesize. In bacteria and plants, methionine is synthesized from aspartate. S-Adenosylmethionine (SAM), synthesized from methionine and ATP, is a methyl group donor in many important transfer reactions including DNA methylation for regulation of gene expression. SAM may also be used to regenerate methionine in the methionine salvage pathway.

[Modules complete in this genome]
* Methionine degradation (M00035)
* Methionine salvage pathway (M00034)
* Cysteine biosynthesis, homocysteine + serine => cysteine (M00338)

[Related pathways]
* Glycolysis / Gluconeogenesis; Alanine, aspartate and glutamate metabolism; Glycine, serine and threonine metabolism; Valine, leucine and isoleucine biosynthesis; Taurine and hypotaurine metabolism; Glutathione metabolism; Pyruvate metabolism; Propanoate metabolism; Pantothenate and CoA biosynthesis; Terpenoid backbone biosynthesis; Sulfur metabolism
